# Cell wall organisation > lignin > monolignol biosynthesis > p-coumaroyl shikimate/quinate 3'-hydroxylase (C3'H)

Organism: Cardamine hirsuta
Source: MapMan bin assignment (PLAZA 5.0)

Genes assigned to this bin (3):
- CARHR067820
- CARHR136000
- CARHR067830

Identifier: 21.6.1.2
Parent bin: Cell wall organisation > lignin > monolignol biosynthesis
